Iron-sulfur cluster biosynthesis in Grimontia hollisae CIP 101886

Class: Cofactor biosynthesis. Proteins placed by automatic annotation (unreviewed entries).

Member: cysteine desulfurase (EC 2.8.1.7). Genes: iscS (VHA_001781, D0I7Q7)
  (sulfur carrier)-H + L-cysteine = (sulfur carrier)-SH + L-alanine [RHEA:43892]
